Alternate Carbon Metabolism in Flavobacterium caeni CGMCC 1 7031
Subsystem of EMBL GEMs Flavobacterium caeni CGMCC 1 7031, a genome-scale metabolic model of Flavobacterium caeni CGMCC 1 7031. It holds 74 reactions and 49 genes.
The model file names no subsystems; reactions are grouped by the subsystem or pathway that their identifiers have in BiGG, VMH, KEGG or MetaCyc, so a group may be only a fragment of its pathway.

reaction | equation | compartment | EC | gene rule | PMID
5-dehydro-D-gluconate reductase | 5-Dehydro-D-gluconate + H+ + Nicotinamide adenine dinucleotide phosphate - reduced ⇌ D-Gluconate + Nicotinamide adenine dinucleotide phosphate | cytosol | 1.1.1.69 | WP_091140096.1 | -
Arabinose-5-phosphate isomerase | D-Ribulose 5-phosphate ⇌ D-Arabinose 5-phosphate | cytosol | 5.3.1.13 | WP_091141610.1 | -
Alpha-amylase (periplasm) | 1,4-alpha-D-glucan → Maltohexaose | periplasm | - | WP_091141737.1 | -
N-acetylmuramate 6-phosphate hydrolase | N-acetylmuramate 6-phosphate + H2O → N-Acetyl-D-glucosamine 6-phosphate + D-Lactate | cytosol | 4.2.1.126 | WP_091144094.1 | -
N-acetylglucosamine-6-phosphate deacetylase | N-Acetyl-D-glucosamine 6-phosphate + H2O → Acetate + D-Glucosamine 6-phosphate | cytosol | 3.5.1.25 | - | -
Aldehyde dehydrogenase (propanal, NADP) | H2O + Nicotinamide adenine dinucleotide phosphate + Propanal → 2 H+ + Nicotinamide adenine dinucleotide phosphate - reduced + Propionate (n-C3:0) | cytosol | - | WP_091140061.1 | -
Acetate-CoA ligase (ADP-forming) | ATP + Coenzyme A + Propionate (n-C3:0) → ADP + Phosphate + Propanoyl-CoA | cytosol | 6.2.1.13 | WP_091141002.1 | -
Pyruvate synthase | 2-Oxobutanoate + Coenzyme A + Ferredoxin (oxidized form 4:2) ⇌ CO2 + H+ + Propanoyl-CoA + Ferredoxin (reduced form 4:2) | cytosol | - | - | -
3-methyl-2-oxopentanoate dehydrogenase (ferredoxin) | (S)-3-Methyl-2-oxopentanoate + Coenzyme A + Ferredoxin (oxidized form 4:2) ⇌ CO2 + H+ + 2-Methylbutanoyl-CoA + Ferredoxin (reduced form 4:2) | cytosol | - | - | -
Allantoate amidohydrolase | Allantoate + 2 H+ + 2 H2O → CO2 + 2 Ammonium + (-)-Ureidoglycolate | cytosol | 3.5.3.9 | - | -
L-fucose isomerase | D Arabinose ⇌ D-Ribulose | cytosol | 5.3.1.3 | WP_091143522.1 | -
L-arabinose isomerase | L-Arabinose ⇌ L-Ribulose | cytosol | 5.3.1.4 | WP_091141706.1 | -
L-ribulokinase (L-ribulose) | ATP + L-Ribulose → ADP + H+ + L-Ribulose 5-phosphate | cytosol | 2.7.1.16 | WP_091141704.1 | -
L-ribulose-phosphate 4-epimerase | L-Ribulose 5-phosphate ⇌ D-Xylulose 5-phosphate | cytosol | 5.1.3.4 | WP_091141705.1 | -
2,4-dihydroxyhept-2-ene-1,7-dioic acid aldolase | 2,4-Dihydroxyhept-2-enedioate → Pyruvate + Succinic semialdehyde | cytosol | 4.1.2.52 | - | -
Glycerol-3-phosphate dehydrogenase (NADP) | Glycerol 3-phosphate + Nicotinamide adenine dinucleotide phosphate ⇌ Dihydroxyacetone phosphate + H+ + Nicotinamide adenine dinucleotide phosphate - reduced | cytosol | 1.1.1.94 | WP_091141855.1 | -
Alkaline phosphatase | Dihydroxyacetone phosphate + H2O → Dihydroxyacetone + Phosphate | cytosol | 3.1.3.2 | WP_091146713.1 | -
Tagatose-bisphosphate aldolase | D-Tagatose 1,6-biphosphate ⇌ Dihydroxyacetone phosphate + Glyceraldehyde 3-phosphate | cytosol | 4.1.2.40 | - | -
Glycerol-3-phosphatase | Glycerol 3-phosphate + H2O → Glycerol + Phosphate | cytosol | 3.1.3.21 | WP_091140706.1 | -
D-galactose 1-phosphatase | Alpha-D-Galactose 1-phosphate + H2O → D-Galactose + Phosphate | periplasm | 3.1.3.94 | WP_091146446.1 | -
A-galactosidase (melibiose) | H2O + Melibiose → D-Galactose + D-Glucose | cytosol | 3.2.1.22 | WP_091145536.1 | -
Galactokinase | ATP + D-Galactose ⇌ ADP + Alpha-D-Galactose 1-phosphate + H+ | cytosol | 2.7.1.6 | WP_091141149.1 | -
UDPglucose--hexose-1-phosphate uridylyltransferase | Alpha-D-Galactose 1-phosphate + UDPglucose ⇌ D-Glucose 1-phosphate + UDPgalactose | cytosol | 2.7.7.12 | WP_091141148.1 | -
Phosphoglucomutase | D-Glucose 1-phosphate ⇌ D-Glucose 6-phosphate | cytosol | 5.4.2.5 | WP_091140641.1 or WP_091143208.1 | -
UDPglucose 4-epimerase | UDPglucose ⇌ UDPgalactose | cytosol | 5.1.3.2 | WP_091141499.1 or WP_091141636.1 or WP_091143285.1 | -
Xylose isomerase | D-Glucose ⇌ D-Fructose | cytosol | 5.3.1.5 | - | -
Galactitol-1-phosphate dehydrogenase | Galactitol 1-phosphate + Nicotinamide adenine dinucleotide ⇌ H+ + Nicotinamide adenine dinucleotide - reduced + D-Tagatose 6-phosphate | cytosol | 1.1.1.251, 1.1.1. | - | -
Phosphofructokinase | ATP + D-Tagatose 6-phosphate → ADP + H+ + D-Tagatose 1,6-biphosphate | cytosol | 2.7.1.56 | WP_091141030.1 | -
Hydroxypyruvate isomerase | Hydroxypyruvate ⇌ 2-Hydroxy-3-oxopropanoate | cytosol | 5.3.1.22 | - | -
Tartronate semialdehyde reductase | 2-Hydroxy-3-oxopropanoate + H+ + Nicotinamide adenine dinucleotide - reduced ⇌ (R)-Glycerate + Nicotinamide adenine dinucleotide | cytosol | 1.1.1.60 | - | -
Hydroxypyruvate reductase (NADH) | H+ + Hydroxypyruvate + Nicotinamide adenine dinucleotide - reduced → (R)-Glycerate + Nicotinamide adenine dinucleotide | cytosol | 1.1.1.81 | WP_091141176.1 | -
B-galactosidase | H2O + Lactose → D-Galactose + D-Glucose | cytosol | 3.2.1.23 | WP_091140453.1 or WP_091145919.1 or WP_091145932.1 | -
B-galactosidase | H2O + Lactose → D-Galactose + D-Glucose | periplasm | 3.2.1.23 | WP_091140453.1 or WP_091141297.1 | -
Lactaldehyde dehydrogenase | H2O + L-Lactaldehyde + Nicotinamide adenine dinucleotide → 2 H+ + L-Lactate + Nicotinamide adenine dinucleotide - reduced | cytosol | 1.2.1.22 | WP_091140061.1 | -
Lacaldehyde reductase (S-propane-1,2-diol forming) | H+ + L-Lactaldehyde + Nicotinamide adenine dinucleotide - reduced ⇌ (S)-Propane-1,2-diol + Nicotinamide adenine dinucleotide | cytosol | 1.1.1.77 | WP_091140844.1 | -
Maltodextrin glucosidase (maltoheptaose) | H2O + Maltoheptaose → D-Glucose + Maltohexaose | cytosol | 3.2.1.20 | WP_091145536.1 | -
Maltodextrin glucosidase (maltohexaose) | H2O + Maltohexaose → D-Glucose + Maltopentaose | cytosol | 3.2.1.20 | WP_091145536.1 | -
Maltodextrin glucosidase (maltopentaose) | H2O + Maltopentaose → D-Glucose + Maltotetraose | cytosol | 3.2.1.74 | WP_091145536.1 | -
Maltodextrin glucosidase (maltotetraose) | H2O + Maltotetraose → D-Glucose + Maltotriose | cytosol | - | WP_091141805.1 or WP_091145536.1 | -
Maltodextrin glucosidase (maltotriose) | H2O + Maltotriose → D-Glucose + Maltose | cytosol | 3.2.1.20 | WP_091141805.1 or WP_091145536.1 | -
Maltose trehalose isomerase | Trehalose ⇌ Maltose | cytosol | 5.4.99.16 | WP_091144045.1 or WP_091145545.1 | -
Maltooligosyltrehalose synthase (maltotetraose) | Maltotetraose → Maltosyltrehalose | cytosol | - | - | -
Maltooligosyltrehalose trehalohydrolase (maltosyltrehalose) | H2O + Maltosyltrehalose → Maltose + Trehalose | cytosol | - | WP_091141746.1 | -
Maltooligosyltrehalose synthase (maltohexaose) | Maltohexaose → Maltotetraosyltrehalose | cytosol | - | - | -
Maltooligosyltrehalose trehalohydrolase (maltotetraosyltrehalose) | H2O + Maltotetraosyltrehalose → Maltotetraose + Trehalose | cytosol | - | WP_091141746.1 | -
Methylmalonyl-CoA mutase | Succinyl-CoA → (S)-Methylmalonyl-CoA | cytosol | - | WP_091146679.1 | -
Methylmalonyl-CoA decarboxylase | H+ + (S)-Methylmalonyl-CoA → CO2 + Propanoyl-CoA | cytosol | 4.1.1.9 | - | -
Methylmalonyl-CoA epimerase | (R)-Methylmalonyl-CoA ⇌ (S)-Methylmalonyl-CoA | cytosol | 5.1.99.1 | WP_091142073.1 | -
Methylmalonyl-CoA mutase | Succinyl-CoA → (R)-Methylmalonyl-CoA | cytosol | 5.4.99.2 | WP_091141583.1 or WP_091146679.1 | -
Phenylacetate-CoA ligase | ATP + Coenzyme A + Phenylacetic acid → AMP + Phenylacetyl-CoA + Diphosphate | cytosol | 6.2.1.30 | WP_091144998.1 | -
Ring 1,2-phenylacetyl-CoA epoxidase (NADPH) | H+ + Nicotinamide adenine dinucleotide phosphate - reduced + O2 + Phenylacetyl-CoA → H2O + Nicotinamide adenine dinucleotide phosphate + Ring 1,2-epoxyphenylacetyl-CoA | cytosol | - | - | -
Ring 1,2-epoxyphenylacetyl-CoA isomerase (oxepin-CoA forming) | Ring 1,2-epoxyphenylacetyl-CoA ⇌ 2-oxepin-2(3H)-ylideneacetyl-CoA | cytosol | - | WP_091144563.1 | -
Oxepin-CoA hydrolase/ 3-oxo-5,6-dehydrosuberyl-CoA semialdehyde dehydrogenase (NADP+) | 2-oxepin-2(3H)-ylideneacetyl-CoA + 2 H2O + Nicotinamide adenine dinucleotide phosphate → 3-oxo-5,6-dehydrosuberyl-CoA + 2 H+ + Nicotinamide adenine dinucleotide phosphate - reduced | cytosol | - | WP_091144548.1 | -
3-oxo-5,6-dehydrosuberyl-CoA thiolase | 3-oxo-5,6-dehydrosuberyl-CoA + Coenzyme A → 2,3-dehydroadipyl-CoA + Acetyl-CoA | cytosol | 2.3.1.223 | WP_091144552.1 and WP_091144563.1 | -
2,3-dehydroadipyl-CoA hydratase | 2,3-dehydroadipyl-CoA + H2O ⇌ (3S)-3-Hydroxyadipyl-CoA | cytosol | 4.2.1.17 | - | -
3-hydroxyadipyl-CoA dehydrogenase (NAD+) | (3S)-3-Hydroxyadipyl-CoA + Nicotinamide adenine dinucleotide ⇌ H+ + Nicotinamide adenine dinucleotide - reduced + 3-Oxoadipyl-CoA | cytosol | 1.1.1.35 | - | -
Phosphoglycolate phosphatase | 2-Phosphoglycolate + H2O → Glycolate + Phosphate | cytosol | 3.1.3.18 | WP_091140641.1 or WP_091143963.1 | -
Phosphomannomutase | D-Mannose 1-phosphate ⇌ D-Mannose 6-phosphate | cytosol | 5.4.2.8 | WP_091140684.1 or WP_091142900.1 | -
Mannose-6-phosphate isomerase | D-Mannose 6-phosphate ⇌ D-Fructose 6-phosphate | cytosol | 5.3.1.8 | WP_091141367.1 or WP_091141534.1 | -
D-fructose 6-phosphate phosphatase | D-Fructose 6-phosphate + H2O → D-Fructose + Phosphate | cytosol | - | WP_091140706.1 | -
Mannose 6-phosphate phosphatase | H2O + D-Mannose 6-phosphate → D-Mannose + Phosphate | cytosol | - | WP_091140706.1 | -
Hexokinase (D-mannose:ATP) | ATP + D-Mannose → ADP + H+ + D-Mannose 6-phosphate | cytosol | 2.7.1.7 | - | -
Phosphopentomutase 2 (deoxyribose) | 2-Deoxy-D-ribose 1-phosphate ⇌ 2-Deoxy-D-ribose 5-phosphate | cytosol | 5.4.2.7 | - | -
Deoxyribose-phosphate aldolase | 2-Deoxy-D-ribose 5-phosphate → Acetaldehyde + Glyceraldehyde 3-phosphate | cytosol | 4.1.2.4 | WP_091143473.1 | -
Aldehyde dehydrogenase (acetaldehyde, NAD) | Acetaldehyde + H2O + Nicotinamide adenine dinucleotide → Acetate + 2 H+ + Nicotinamide adenine dinucleotide - reduced | cytosol | 1.2.1.5 | WP_091140061.1 or WP_091140844.1 or WP_091140906.1 or WP_091141815.1 | -
Aldehyde dehydrogenase (acetaldehyde, NADP) | Acetaldehyde + H2O + Nicotinamide adenine dinucleotide phosphate → Acetate + 2 H+ + Nicotinamide adenine dinucleotide phosphate - reduced | cytosol | 1.2.1.5 | WP_091140061.1 | -
Taurine dioxygenase | 2-Oxoglutarate + O2 + Taurine → Aminoacetaldehyde + CO2 + H+ + Sulfite + Succinate | cytosol | 1.14.11.17 | - | -
Trehalose-6-phosphate hydrolase | H2O + Alpha,alpha'-Trehalose 6-phosphate → D-Glucose 6-phosphate + D-Glucose | cytosol | 3.2.1.93 | WP_091144045.1 or WP_091145548.1 | -
Xylose isomerase | D-Xylose ⇌ D-Xylulose | cytosol | 5.3.1.5 | - | -
Xylulokinase | ATP + D-Xylulose → ADP + H+ + D-Xylulose 5-phosphate | cytosol | 2.7.1.17 | WP_091141704.1 | -
L-xylulokinase | ATP + L-Xylulose → ADP + H+ + L-Xylulose 5-phosphate | cytosol | 2.7.1.53 | WP_091141704.1 | -
L-xylulose 5-phosphate 3-epimerase | L-Xylulose 5-phosphate → L-Ribulose 5-phosphate | cytosol | 5.1.3.22 | WP_091141705.1 | -
Ribose 5-phosphate phosphatase | H2O + Alpha-D-Ribose 5-phosphate → Phosphate + D-Ribose | cytosol | - | WP_091140706.1 | -
Ribokinase | ATP + D-Ribose → ADP + H+ + Alpha-D-Ribose 5-phosphate | cytosol | 2.7.1.15 | - | -

Genes: WP_091140096.1, WP_091141610.1, WP_091141737.1, WP_091141002.1, WP_091144094.1, WP_091140061.1, WP_091140844.1, WP_091140906.1, WP_091141815.1, WP_091146713.1, WP_091143522.1, WP_091141706.1, WP_091143473.1, WP_091140706.1, WP_091141855.1, WP_091146446.1, WP_091141149.1, WP_091145536.1, WP_091141176.1, WP_091140453.1, WP_091145919.1, WP_091145932.1, WP_091141297.1, WP_091141367.1, WP_091141534.1, WP_091141805.1, WP_091142073.1, WP_091146679.1, WP_091141583.1, WP_091141746.1, WP_091144045.1, WP_091145545.1, WP_091144548.1, WP_091144552.1, WP_091144563.1, WP_091144998.1, WP_091141030.1, WP_091140641.1, WP_091143963.1, WP_091143208.1, WP_091140684.1, WP_091142900.1, WP_091141704.1, WP_091141705.1, WP_091145548.1, WP_091141499.1, WP_091141636.1, WP_091143285.1, WP_091141148.1